Organism: Tripterygium wilfordii
Source: MapMan bin assignment (PLAZA 5.0)

Genes assigned to this bin (2):
- TWI31G1361
- TWI79G1581

MapMan bin: Chromatin organisation > post-translational histone modification > histone deacetylation > HD1 histone deacetylase family > class-I histone deacetylase activities > SNL-HDA19 histone deacetylase complex > associated component HDC1/Rxt3
Identifier: 12.3.2.1.1.2.5
Parent bin: Chromatin organisation > post-translational histone modification > histone deacetylation > HD1 histone deacetylase family > class-I histone deacetylase activities > SNL-HDA19 histone deacetylase complex
